7,8-dihydroneopterin triphosphate biosynthesis in Aphidius gifuensis

Class: Cofactor biosynthesis. Proteins placed by automatic annotation (unreviewed entries).

Sub-pathway: 7,8-dihydroneopterin triphosphate from GTP
Step 1 of 1: GTP cyclohydrolase I (EC 3.5.4.16). Genes: HCN44_010082 (A0A834XXK0)
  GTP + H2O = 7,8-dihydroneopterin 3'-triphosphate + formate + H(+) [RHEA:17473]
